Reactions with no subsystem in Nitrosomonas ureae Nm10
Subsystem of EMBL GEMs Nitrosomonas ureae Nm10, a genome-scale metabolic model of Nitrosomonas ureae Nm10. It holds 9 reactions and 6 genes.

reaction | equation | compartment | EC | gene rule | PMID
CYSS2 | O-Acetyl-L-serine + Thiosulfate => Acetate + S-Sulfo-L-cysteine | cytosol | 2.5.1.47 | WP_062557950.1 | -
SCYSSL | 2 Reduced glutathione + S-Sulfo-L-cysteine <=> L-Cysteine + Oxidized glutathione + H+ + Sulfite | cytosol | - | - | -
Biomass reaction | 0.000215957 10-Formyltetrahydrofolate + 0.497466 L-Alanine + 0.000215957 S-Adenosyl-L-methionine + 0.286451 L-Arginine + 0.233442 L-Asparagine + 0.233442 L-Aspartate + 52.4155 ATP + 0.00504062 Calcium + 0.00504062 Chloride + 0.000557809 CoA + 9.68419e-05 Co2+ + 0.129292 CTP + 0.000686609 Cu2+ + 0.0886878 L-Cysteine + 0.0253397 DATP + 0.0261638 DCTP + 0.0261638 DGTP + 0.0253397 DTTP + 0.000215957 FAD + 0.00650293 Fe2+ + 0.00756142 Fe3+ + 0.254849 L-Glutamine + 0.254849 L-Glutamate + 0.59329 Glycine + 0.208303 GTP + 47.0666 H2O + 0.0917461 L-Histidine + 0.281354 L-Isoleucine + 0.189029 Potassium + 0.436303 L-Leucine + 0.332324 L-Lysine + 0.148832 L-Methionine + 0.00840103 Magnesium + 0.000215957 5,10-Methylenetetrahydrofolate + 0.000669178 Mn2+ + 9.68419e-05 Menaquinol 8 + 0.00177318 NAD+ + 0.000432883 NADP+ + 0.179414 L-Phenylalanine + 0.214074 L-Proline + 0.000215957 Pyridoxal 5'-phosphate + 0.000215957 Riboflavin + 0.208977 L-Serine + 0.004201 Sulfate + 0.000215957 5,6,7,8-Tetrahydrofolate + 0.000215957 Thiamine diphosphate + 0.245675 L-Threonine + 0.0550478 L-Tryptophan + 0.133541 L-Tyrosine + 0.0968419 Undecaprenyl-diphospho-N-acetylmuramoyl-(N-acetylglucosamine)-L-ala-D-glu-meso-2,6-diaminopimeloyl-D-ala-D-ala + 0.139553 UTP + 0.409798 L-Valine + 0.000330231 Zinc => 52.2462 ADP + 52.2462 H+ + 52.242 Phosphate + 0.749462 Diphosphate | cytosol | - | - | -
Ferredoxin : nadp reductase | H+ + NADH + 2 NADP+ + Ferredoxin (reduced form 4:2) => NAD+ + 2 NADPH + Ferredoxin (oxidized form 4:2) | cytosol | - | WP_062557929.1 | -
Glutaredoxin reductase | Glutaredoxin (oxidized) + 2 Reduced glutathione => Glutaredoxin (reduced) + Oxidized glutathione | cytosol | 1.8.4.2 | WP_062558853.1 or WP_062560173.1 | -
Glutathione peroxidase | Oxidized glutathione + 2 H2O <=> 2 Reduced glutathione + Hydrogen peroxide | extracellular space | - | WP_062559263.1 | -
3 hydroxyacyl CoA dehydrogenase  acetoacetyl CoA | Acetoacetyl-CoA + H+ + NADH <=> NAD+ + S 3 Hydroxybutyryl CoA | cytosol | - | WP_062559367.1 | -
3 hydroxyacyl CoA dehydratase  3 hydroxybutanoyl CoA | S 3 Hydroxybutyryl CoA <=> Crotonoyl-CoA + H2O | cytosol | - | - | -
Nicotinate phosphoribosyltransferase | Nicotinate D-ribonucleotide + Diphosphate <=> H+ + Nicotinate + 5-Phospho-alpha-D-ribose 1-diphosphate | cytosol | - | - | -